A KEGG organism pathway
Organism: Castanea sativa (European chestnut) (Eukaryotes > Plants > Eudicots > Beech family)
The steps and any description are KEGG's general ones. This genome's genes are matched to them by orthology.
Only part of this genome's gene assignments is listed here.

## Genes
* 142643344: guanine nucleotide-binding protein G(I)/G(S)/G(T) subunit beta-1 [K04536]
* 142625976: heptahelical transmembrane protein 4-like isoform X1 [K07297]
* 142609549: solute carrier family 40 (iron-regulated transporter), member 1 [K14685]

This pathway is Hormone signaling - Castanea sativa (European chestnut).
KEGG pathway csaa04081
Class: Environmental Information Processing > Signaling molecules and interaction
